# Phenylalanine metabolism - Chryseobacterium glaciei
KEGG pathway chh00360
Organism: Chryseobacterium glaciei (Prokaryotes > Bacteria > Bacteroidota > Chryseobacterium)
Projected from a reference pathway through KEGG orthologs, so not all of it need apply to this organism.
Class: Metabolism > Amino acid metabolism

Phenylacetate degradation, phenylaxetate => acetyl-CoA/succinyl-CoA (module M00878, partly present):
1) Phenylacetic acid => Phenylacetyl-CoA. ATP + Phenylacetic acid + CoA <=> AMP + Diphosphate + Phenylacetyl-CoA (R02539, EC 6.2.1.30). Catalysed by phenylacetate-CoA ligase: A0O34_10800, A0O34_06190.
2) Phenylacetyl-CoA => 2-(1,2-Epoxy-1,2-dihydrophenyl)acetyl-CoA. Phenylacetyl-CoA + Oxygen + NADPH + H+ <=> 2-(1,2-Epoxy-1,2-dihydrophenyl)acetyl-CoA + H2O + NADP+ (R09838, EC 1.14.13.149). Catalysed by ring-1,2-phenylacetyl-CoA epoxidase subunit PaaA: paaA (A0O34_06180); ring-1,2-phenylacetyl-CoA epoxidase subunit PaaB: paaB (A0O34_06175); ring-1,2-phenylacetyl-CoA epoxidase subunit PaaC: A0O34_06170; ring-1,2-phenylacetyl-CoA epoxidase subunit PaaD: A0O34_06160; ring-1,2-phenylacetyl-CoA epoxidase subunit PaaE: A0O34_06185, A0O34_19770.
3) 2-(1,2-Epoxy-1,2-dihydrophenyl)acetyl-CoA <=> 2-Oxepin-2(3H)-ylideneacetyl-CoA (R09837, EC 5.3.3.18). Catalysed by 2-(1,2-epoxy-1,2-dihydrophenyl)acetyl-CoA isomerase: A0O34_06155.
4) 2-Oxepin-2(3H)-ylideneacetyl-CoA => 3-Oxo-5,6-dehydrosuberyl-CoA semialdehyde. 2-Oxepin-2(3H)-ylideneacetyl-CoA + H2O <=> 3-Oxo-5,6-dehydrosuberyl-CoA semialdehyde (R09836, EC 3.3.2.12). Catalysed by oxepin-CoA hydrolase / 3-oxo-5,6-dehydrosuberyl-CoA semialdehyde dehydrogenase: A0O34_06110.
5) 3-Oxo-5,6-dehydrosuberyl-CoA semialdehyde => 3-Oxo-5,6-dehydrosuberyl-CoA. 3-Oxo-5,6-dehydrosuberyl-CoA semialdehyde + NADP+ + H2O <=> 3-Oxo-5,6-dehydrosuberyl-CoA + NADPH + H+ (R09820, EC 1.2.1.91). Catalysed by oxepin-CoA hydrolase / 3-oxo-5,6-dehydrosuberyl-CoA semialdehyde dehydrogenase: A0O34_06110.
6) 3-Oxo-5,6-dehydrosuberyl-CoA => 5-Carboxy-2-pentenoyl-CoA. 3-Oxo-5,6-dehydrosuberyl-CoA + CoA <=> 5-Carboxy-2-pentenoyl-CoA + Acetyl-CoA (R09839, EC 2.3.1.223). Catalysed by 2-(1,2-epoxy-1,2-dihydrophenyl)acetyl-CoA isomerase: A0O34_06155.
7) 5-Carboxy-2-pentenoyl-CoA => (3S)-3-Hydroxyadipyl-CoA. Reaction R06942. No gene is listed for this step.
8) (3S)-3-Hydroxyadipyl-CoA => 3-Oxoadipyl-CoA. (3S)-3-Hydroxyadipyl-CoA + NAD+ <=> 3-Oxoadipyl-CoA + NADH + H+ (R06941, EC 1.1.1.157). Catalysed by 3-hydroxybutyryl-CoA dehydrogenase: A0O34_06150, A0O34_17055.
9) 3-Oxoadipyl-CoA => Succinyl-CoA. Reaction R00829. No gene is listed for this step.

Further reactions:
  2-Hydroxy-6-ketononatrienedioate => 2-Hydroxy-2,4-pentadienoate. 2-Hydroxy-6-ketononatrienedioate + H2O <=> 2-Hydroxy-2,4-pentadienoate + Fumarate (R06789, EC 3.7.1.14). Catalysed by 2-hydroxy-6-oxonona-2,4-dienedioate hydrolase: A0O34_09780.
  2-Hydroxy-6-oxonona-2,4-diene-1,9-dioate => Succinate + 2-Hydroxy-2,4-pentadienoate. 2-Hydroxy-2,4-pentadienoate + Succinate <=> 2-Hydroxy-6-oxonona-2,4-diene-1,9-dioate + H2O (R02603, EC 3.7.1.14). Catalysed by 2-hydroxy-6-oxonona-2,4-dienedioate hydrolase: A0O34_09780.
  Phenylacetyl-CoA => Phenylacetic acid. Phenylacetyl-CoA + H2O <=> Phenylacetic acid + CoA (R09840, EC 3.1.2.-). Catalysed by acyl-CoA thioesterase: A0O34_06135.
  Phenylpyruvate <=> L-Phenylalanine. L-Phenylalanine + 2-Oxoglutarate <=> Phenylpyruvate + L-Glutamate (R00694, EC 2.6.1.1, 2.6.1.9). Catalysed by aspartate aminotransferase: A0O34_20500, A0O34_18895, A0O34_13175; histidinol-phosphate aminotransferase: A0O34_19545.
  Phenylpyruvate => 2-Hydroxyphenylacetate. Phenylpyruvate + Oxygen <=> 2-Hydroxyphenylacetate + CO2 (R01372, EC 1.13.11.27). Catalysed by 4-hydroxyphenylpyruvate dioxygenase: A0O34_03815.
  L-Phenylalanine => 2-Phenylacetamide. L-Phenylalanine + Oxygen <=> 2-Phenylacetamide + CO2 (R00698, EC 1.11.1.21). Catalysed by catalase-peroxidase: A0O34_13265.
